Cysteine and methionine metabolism in unclassified Clostridiales 5 (metagenomic species pangenome msp_1100)
Subsystem of Gut microbiome atlas model msp_1100, a genome-scale metabolic model of unclassified Clostridiales 5 (metagenomic species pangenome msp_1100). It holds 26 reactions.
The model file names no subsystems; reactions are grouped by the subsystem or pathway that their identifiers have in BiGG, VMH, KEGG or MetaCyc, so a group may be only a fragment of its pathway.

1. Acetyl-CoA:L-homoserine O-acetyltransferase (rxn01303), EC 2.3.1.31
   Acetyl-CoA + L-Homoserine → CoA + O-Acetyl-L-homoserine  (cytosol)

2. O-Acetyl-L-homoserine acetate-lyase (adding methanethiol) (rxn00952), EC 2.5.1.49, 4.2.99.8, 4.2.99.10
   H2S + O-Acetyl-L-homoserine → Acetate + H+ + Homocysteine  (cytosol)

3. S-Adenosyl-L-methionine:L-homocysteine S-methyltransferase (rxn00452), EC 2.1.1.10
   S-Adenosyl-L-methionine + Homocysteine → S-Adenosyl-homocysteine + L-Methionine + H+  (cytosol)

4. S-Adenosyl-L-homocysteine homocysteinylribohydrolase (rxn00143), EC 3.2.2.9
   H2O + S-Adenosyl-homocysteine ⇌ Adenine + S-Ribosylhomocysteine  (cytosol)

5. 5'-Methylthioadenosine:orthophosphate (rxn01022), EC 2.4.2.28
   Phosphate + H+ + 5-Methylthioadenosine ⇌ Adenine + methylthioribose-1-phosphate  (cytosol)

6. 5-Methylthio-5-deoxy-D-ribose-1-phosphate ketol-isomerase (rxn03057), EC 5.3.1.23
   methylthioribose-1-phosphate ⇌ methylthioribulose-1-phosphate  (cytosol)

7. S-Methyl-5-thio-D-ribulose-1-phosphate hydro-lyase (rxn05104), EC 4.2.1.109
   methylthioribulose-1-phosphate → H2O + 2,3-diketo5-methylthio-1-phosphopentane  (cytosol)

8. 2,3-diketo-5-methylthiopentyl-1-phosphate enolase (rxn05105), EC 3.1.3.77
   2,3-diketo5-methylthio-1-phosphopentane ⇌ H+ + 2-Hydroxy-3-keto-5-methylthiopentenyl-1-phosphate  (cytosol)

9. 2-hydroxy-3-keto-5-methylthiopentenyl-1-phosphate phophatase (rxn05106), EC 3.1.3.77
   H2O + 2-Hydroxy-3-keto-5-methylthiopentenyl-1-phosphate → Phosphate + H+ + 1,2-dihydroxy-3-keto-5-methylthiopentene  (cytosol)

10. 1,2-dihydroxy-5-(methylthio)pent-1-en-3-one:oxygen oxidoreductase (rxn05092), EC 1.13.11.54
   O2 + 1,2-dihydroxy-3-keto-5-methylthiopentene → Formate + H+ + 4-methylthio 2-oxobutyrate  (cytosol)

11. 2-keto-4-methylthiobutyrate transamination (rxn05108), EC 2.6.1.5, 2.6.1.57
   L-Glutamate + 4-methylthio 2-oxobutyrate ⇌ 2-Oxoglutarate + L-Methionine  (cytosol)

12. L-Cysteine:2-oxoglutarate aminotransferase (rxn00647), EC 2.6.1.3, 2.6.1.1
   2-Oxoglutarate + L-Cysteine ⇌ L-Glutamate + Mercaptopyruvate  (cytosol)

13. L-Cysteate:2-oxoglutarate aminotransferase (rxn01757), EC 2.6.1.1
   2-Oxoglutarate + L-Cysteate ⇌ L-Glutamate + 3-Sulfopyruvate  (cytosol)

14. 3-Sulfino-L-alanine:2-oxoglutarate aminotransferase (rxn01906), EC 2.6.1.1
   L-Glutamate + 3-Sulfinopyruvate → 2-Oxoglutarate + 3-Sulfinoalanine  (cytosol)

15. 3-Mercaptolactate:NAD+ oxidoreductase (rxn02228), EC 1.1.1.27
   NADH + H+ + Mercaptopyruvate → NAD + 3-Mercaptolactate  (cytosol)

16. ATP:L-methione S-adenosyltransferase (rxn00126), EC 2.5.1.6
   H2O + ATP + L-Methionine ⇌ Phosphate + PPi + S-Adenosyl-L-methionine  (cytosol)

17. S-Adenosyl-L-methionine carboxy-lyase (rxn00127), EC 4.1.1.50
   S-Adenosyl-L-methionine + H+ → CO2 + S-Adenosylmethioninamine  (cytosol)

18. S-Adenosylmethioninamine:putrescine 3-aminopropyltransferase (rxn01406), EC 2.5.1.16
   Putrescine + S-Adenosylmethioninamine → H+ + 5-Methylthioadenosine + Spermidine  (cytosol)

19. 5-Methyltetrahydrofolate:L-homocysteine S-methyltransferase (rxn00693), EC 2.1.1.13, 2.1.1.14
   5-Methyltetrahydrofolate + Homocysteine → L-Methionine + Tetrahydrofolate  (cytosol)

20. O-Acetyl-L-homoserine acetate-lyase (adding methanethiol) (rxn06078), EC 2.5.1.49
   H2S2O3 + O-Acetyl-L-homoserine + trdrd → Acetate + Sulfite + Homocysteine + trdox  (cytosol)

21. Succinyl-CoA:L-homoserine O-succinyltransferase (rxn01304), EC 2.3.1.46
   Succinyl-CoA + L-Homoserine → CoA + O-Succinyl-L-homoserine  (cytosol)

22. L-Cystine Lysteine-lyase (deaminating) (rxn01735), EC 4.4.1.1, 4.4.1.8
   H2O + L-Cystine ⇌ NH3 + Pyruvate + Thiocysteine  (cytosol)

23. L-cysteate bisulfite-lyase (deaminating) (rxn07450), EC 4.4.1.25
   H2O + L-Cysteate → NH3 + Pyruvate + Sulfite  (cytosol)

24. L-Cysteine L-homocysteine-lyase (deaminating) (rxn00566), EC 4.1.99.1, 4.4.1.1, 4.4.1.8
   H2O + L-Cysteine → NH3 + Pyruvate + H2S  (cytosol)

25. O3-Acetyl-L-serine acetate-lyase (adding hydrogen sulfide) (rxn00649), EC 2.5.1.47, 2.5.1.65, 4.2.99.8
   H2S + O-Acetyl-L-serine → Acetate + H+ + L-Cysteine  (cytosol)

26. L-Cysteine:oxygen oxidoreductase (rxn00645), EC 1.13.11.20
   O2 + L-Cysteine → H+ + 3-Sulfinoalanine  (cytosol)